7,8-dihydroneopterin triphosphate biosynthesis in Leucobacter denitrificans

Class: Cofactor biosynthesis. Proteins placed by automatic annotation (unreviewed entries).

Sub-pathway: 7,8-dihydroneopterin triphosphate from GTP
Step 1 of 1: GTP cyclohydrolase I (EC 3.5.4.16). Genes: folE (H9L06_10770, A0A7G9S858)
  GTP + H2O = 7,8-dihydroneopterin 3'-triphosphate + formate + H(+) [RHEA:17473]
